Cyanoamino acid metabolism - Polaribacter haliotis
KEGG pathway phal00460
Organism: Polaribacter haliotis (Prokaryotes > Bacteria > Bacteroidota > Polaribacter)
The steps and any description are KEGG's general ones. This genome's genes are matched to them by orthology.
Class: Metabolism > Metabolism of other amino acids

Reactions:
  alpha-Aminopropiononitrile => Alanine. alpha-Aminopropiononitrile + 2 H2O <=> Alanine + Ammonia (R03542, EC 3.5.5.1). Catalysed by nitrilase: H9I45_13635.
  gamma-Amino-gamma-cyanobutanoate => Glutamate. gamma-Amino-gamma-cyanobutanoate + 2 H2O <=> Glutamate + Ammonia (R01887, EC 3.5.5.1). Catalysed by nitrilase: H9I45_13635.
  L-Asparagine => L-Aspartate. L-Asparagine + H2O <=> L-Aspartate + Ammonia (R00485, EC 3.5.1.1). Catalysed by L-asparaginase: H9I45_09660; L-asparaginase / beta-aspartyl-peptidase: H9I45_11230.
  3-Cyano-L-alanine => gamma-Glutamyl-beta-cyanoalanine. 3-Cyano-L-alanine + L-Glutamate <=> gamma-Glutamyl-beta-cyanoalanine + H2O (R03970, EC 2.3.2.2). Catalysed by gamma-glutamyltranspeptidase / glutathione hydrolase: ggt (H9I45_15540).
  3-Aminopropiononitrile => gamma-Glutamyl-beta-aminopropiononitrile. 3-Aminopropiononitrile + L-Glutamate <=> gamma-Glutamyl-beta-aminopropiononitrile + H2O (R03971, EC 2.3.2.2). Catalysed by gamma-glutamyltranspeptidase / glutathione hydrolase: ggt.
  Dhurrin => (S)-4-Hydroxymandelonitrile. Dhurrin + H2O <=> (S)-4-Hydroxymandelonitrile + beta-D-Glucose (R10035, EC 3.2.1.21). Catalysed by beta-glucosidase: H9I45_05865; beta-glucosidase: H9I45_00735, bglX (H9I45_08110), bglX (H9I45_09075), H9I45_09550, bglX (H9I45_12855), H9I45_15915.
  Glycine <=> L-Serine. 5,10-Methylenetetrahydrofolate + Glycine + H2O <=> Tetrahydrofolate + L-Serine (R00945, EC 2.1.2.1). Catalysed by glycine hydroxymethyltransferase: H9I45_02415.
  Prunasin => Mandelonitrile. Prunasin + H2O <=> Mandelonitrile + D-Glucose (R02558, EC 3.2.1.21). Catalysed by beta-glucosidase: H9I45_05865; beta-glucosidase: H9I45_00735, bglX, H9I45_09550, H9I45_15915.
  Amygdalin => Prunasin. Prunasin + D-Glucose <=> Amygdalin + H2O (R02985, EC 3.2.1.21). Catalysed by beta-glucosidase: H9I45_05865; beta-glucosidase: H9I45_00735, bglX, H9I45_09550, H9I45_15915.
  Lotaustralin => (2R)-2-Hydroxy-2-methylbutanenitrile. Lotaustralin + H2O <=> (2R)-2-Hydroxy-2-methylbutanenitrile + beta-D-Glucose (R10039, EC 3.2.1.21). Catalysed by beta-glucosidase: H9I45_05865; beta-glucosidase: H9I45_00735, bglX, H9I45_09550, H9I45_15915.
  Linamarin => Acetone cyanohydrin. Linamarin + H2O <=> Acetone cyanohydrin + beta-D-Glucose (R10040, EC 3.2.1.21). Catalysed by beta-glucosidase: H9I45_05865; beta-glucosidase: H9I45_00735, bglX, H9I45_09550, H9I45_15915.
